Pathway: Degradation of flavonoids - Grimontia kaedaensis
KEGG pathway gkd00946
Organism: Grimontia kaedaensis (Prokaryotes > Bacteria > other Gammaproteobacteria > Grimontia)
Genes are placed on KEGG's reference pathway by orthology. The organism may not use every step.
Class: Metabolism > Biosynthesis of other secondary metabolites

Reactions:
Daidzin => Daidzein. Daidzin + H2O <=> Daidzein + beta-D-Glucose (R13051, EC 3.2.1.21). Catalysed by beta-glucosidase: K6Q96_10800.
Genistin => Genistein. Genistin + H2O <=> Genistein + beta-D-Glucose (R13052, EC 3.2.1.21). Catalysed by beta-glucosidase: K6Q96_10800.
Isoquercitrin => Quercetin. Isoquercitrin + H2O <=> Quercetin + beta-D-Glucose (R13065, EC 3.2.1.21). Catalysed by beta-glucosidase: K6Q96_10800.
Naringenin 7-O-beta-D-glucoside => Naringenin. Naringenin 7-O-beta-D-glucoside + H2O <=> Naringenin + beta-D-Glucose (R13081, EC 3.2.1.21). Catalysed by beta-glucosidase: K6Q96_10800.
